EMBL GEMs Altererythrobacter ishigakiensis NBRC 107699: Anaplerotic Reactions
Organism: Altererythrobacter ishigakiensis NBRC 107699
6 reactions and 7 genes.
The model file names no subsystems; reactions are grouped by the subsystem or pathway that their identifiers have in BiGG, VMH, KEGG or MetaCyc, so a group may be only a fragment of its pathway.

reaction | equation | compartment | EC | gene rule | PMID
Isocitrate lyase | Isocitrate => Glyoxylate + Succinate | cytosol | 4.1.3.1 | WP_067600088.1 | -
Malate synthase | Acetyl-CoA + Glyoxylate + H2O => CoA + H+ + L-Malate | cytosol | 2.3.3.9 | WP_067598510.1 | -
Malic enzyme (NADP) | L-Malate + NADP+ => CO2 + NADPH + Pyruvate | cytosol | 1.1.1.40 | WP_067597385.1 | -
Inorganic diphosphatase | H2O + Diphosphate => H+ + 2 Phosphate | cytosol | 3.6.1.1 | WP_067597407.1 or WP_067601526.1 or WP_083984808.1 | -
Inorganic triphosphatase | H2O + Inorganic triphosphate => H+ + Phosphate + Diphosphate | cytosol | 3.6.1.25 | WP_067601526.1 or WP_083984808.1 | -
Phosphoenolpyruvate carboxykinase | ATP + Oxaloacetate => ADP + CO2 + Phosphoenolpyruvate | cytosol | 4.1.1.49 | WP_067602968.1 | -

Genes: WP_067600088.1, WP_067598510.1, WP_067597385.1, WP_067597407.1, WP_067601526.1, WP_083984808.1, WP_067602968.1